1,6-anhydro-N-acetylmuramate degradation in Methylobacterium oryzihabitans

Class: Amino-sugar metabolism. Proteins placed by automatic annotation (unreviewed entries).

Member: anhydro-N-acetylmuramic acid kinase (EC 2.7.1.170). Genes: anmK (EOE48_17495, A0A437P1N8)
  1,6-anhydro-N-acetyl-beta-muramate + ATP + H2O = N-acetyl-D-muramate 6-phosphate + ADP + H(+) [RHEA:24952]
